Sulfur metabolism in Archangium gephyra DSM 2261
Subsystem of EMBL GEMs Archangium gephyra DSM 2261, a genome-scale metabolic model of Archangium gephyra DSM 2261. It holds 4 reactions and 3 genes.
The model file names no subsystems; reactions are grouped by the subsystem or pathway that their identifiers have in BiGG, VMH, KEGG or MetaCyc, so a group may be only a fragment of its pathway.

- Adenosine 5'-phosphosulfate + Reduced thioredoxin => AMP + 2 H+ + Sulfite + Oxidized thioredoxin in the cytosol. Adenosine 5'-phosphosulfate reductase; (EC 1.8.4.10), encoded by WP_075336009.1.
- Reduced FMN + O2 + Taurine => Aminoacetaldehyde + FMN + H+ + H2O + Sulfite in the cytosol. FMNH2 dependent monooxygenase, no gene assigned.
- Aminoacetaldehyde + H2O + NAD+ => Glycine + 2 H+ + NADH in the cytosol. Aminoacetaldehyde oxidation, encoded by WP_047854510.1 or WP_047856464.1.
- 3 Menaquinol 8 [cytosol] + 2 H+ [periplasm] + Sulfite [periplasm] => 3 Menaquinone 8 [cytosol] + 3 H2O [periplasm] + Hydrogen sulfide [periplasm]. Sulfite reductase (menaquinol) periplasmic, no gene assigned.